Pasteurella multocida USDA-ARS-USMARC-59962

Carbohydrate-active enzymes of this genome, by CAZy family (locus or protein name [GenBank protein]).
Taxonomy ID: 747
Lineage: cellular organisms; Bacteria; Pseudomonadati; Pseudomonadota; Gammaproteobacteria; Pasteurellales; Pasteurellaceae; Pasteurella
Glycoside Hydrolases (GH) in 15 proteins; GlycosylTransferases (GT) in 37 proteins; Carbohydrate Esterases (CE) in 2 proteins; Carbohydrate-Binding Modules (CBM) in 5 proteins

GH3 (1): A4202_02380 [AUK51201.1]
GH13 (1): A4202_02035 [AUK51137.1]
GH23 (3): A4202_09705 [AUK52810.1]; A4202_06610 [AUK51981.1]; A4202_02250 [AUK51177.1]
GH32 (1): A4202_01240 [AUK50986.1]
GH33 (2): A4202_04915 [AUK51667.1]; A4202_07260 [AUK52093.1]
GH77 (1): A4202_05530 [AUK51786.1]
GH102 (1): A4202_06840 [AUK52021.1]
GH103 (1): A4202_05680 [AUK51815.1]
GHnc (2): A4202_07685 [AUK52170.1]; A4202_09100 [AUK52433.1]
GT2 (6): A4202_10475 [AUK52689.1]; A4202_05685 [AUK51816.1]; A4202_08415 [AUK52300.1]; A4202_05690 [AUK51817.1]; A4202_09780 [AUK52553.1]; A4202_04315 [AUK51563.1]
GT2+GT2 (1): A4202_04325 [AUK51565.1]
GT4 (3): A4202_08405 [AUK52298.1]; A4202_07310 [AUK52102.1]; A4202_07290 [AUK52099.1]
GT5 (1): A4202_05510 [AUK51782.1]
GT8 (1): A4202_08410 [AUK52299.1]
GT9 (5): A4202_08435 [AUK52304.1]; A4202_01215 [AUK50981.1]; A4202_09800 [AUK52813.1]; A4202_01220 [AUK50982.1]; A4202_09855 [AUK52567.1]
GT19 (1): A4202_01915 [AUK51113.1]
GT25 (3): A4202_08420 [AUK52301.1]; A4202_05700 [AUK51819.1]; A4202_08430 [AUK52303.1]
GT28 (1): A4202_02765 [AUK51272.1]
GT30 (1): A4202_09785 [AUK52554.1]
GT32 (1): A4202_08330 [AUK52283.1]
GT35 (1): A4202_05505 [AUK51781.1]
GT42 (1): A4202_08565 [AUK52330.1]
GT51 (4): A4202_05975 [AUK51864.1]; A4202_08870 [AUK52388.1]; A4202_06620 [AUK51983.1]; A4202_05010 [AUK51685.1]
GT52 (1): A4202_05705 [AUK51820.1]
GT80 (1): A4202_02995 [AUK51318.1]
GT107+GT107 (1): A4202_04335 [AUK51567.1]
GT119 (2): A4202_01625 [AUK51060.1]; A4202_02760 [AUK51271.1]
GT121 (1): A4202_01315 (fragment) [AUK51000.1]
GT129 (1): A4202_05695 [AUK51818.1]
CE9 (1): A4202_03800 [AUK51467.1]
CE11 (1): A4202_02795 [AUK51278.1]
CBM48+GH13 (2): A4202_05520 [AUK51784.1]; A4202_05525 [AUK51785.1]
CBM50 (1): A4202_01795 [AUK51091.1]
CBM50+CBM50 (2): A4202_10210 [AUK52637.1]; A4202_03655 [AUK52780.1]